Organism: Grus americana. Proteins placed by automatic annotation (unreviewed entries).

Sub-pathway: 5-phospho-alpha-D-ribose 1-diphosphate from D-ribose 5-phosphate (route I)
Step 1 of 1: ribose-phosphate diphosphokinase (EC 2.7.6.1). Genes: Prps2 (GRUAME_R06904, A0A850U1S3)
  D-ribose 5-phosphate + ATP = 5-phospho-alpha-D-ribose 1-diphosphate + AMP + H(+) [RHEA:15609]

Pathway: 5-phospho-alpha-D-ribose 1-diphosphate biosynthesis (metabolic intermediate biosynthesis) in Grus americana.
